# Neomycin, kanamycin and gentamicin biosynthesis - Teleopsis dalmanni (Malaysian stalk-eyed fly)
KEGG pathway tda00524
Organism: Teleopsis dalmanni (Malaysian stalk-eyed fly) (Eukaryotes > Animals > Insects > Diptera)
Genes are placed on KEGG's reference pathway by orthology. The organism may not use every step.
Class: Metabolism > Biosynthesis of other secondary metabolites

Reactions
  D-Glucose => D-Glucose 6-phosphate. ATP + D-Glucose <=> ADP + D-Glucose 6-phosphate (R00299, EC 2.7.1.1, 2.7.1.2). Catalysed by hexokinase: 119662675, 119665157, Hex-A (119671672), 119677819, 119677827; glucokinase: 119677820.
